Carbohydrate-active enzymes of one genome, by CAZy family (locus or protein name [GenBank protein]).
Glycoside Hydrolases (GH) in 2 proteins; GlycosylTransferases (GT) in 13 proteins; Carbohydrate-Binding Modules (CBM) in 2 proteins

GH130
  UR58_C0001G0255 [AKM83972.1]
GH130+GH130
  UR58_C0001G0257 [AKM83974.1]
GT4
  UR58_C0001G0078 [AKM83795.1]
  UR58_C0001G0074 [AKM83791.1]
  UR58_C0001G0001 [AKM83721.1]
  UR58_C0001G0083 [AKM83800.1]
  UR58_C0001G0076 [AKM83793.1]
  UR58_C0001G0077 [AKM83794.1]
  UR58_C0001G0081 [AKM83798.1]
  UR58_C0001G0073 [AKM83790.1]
GT28
  UR58_C0001G0546 [AKM84263.1]
GT51
  UR58_C0001G0233 [AKM83950.1]
GT119
  UR58_C0001G0547 (SpovE) [AKM84264.1]
  UR58_C0001G0003 (MrdB) [AKM83723.1]
GT121
  UR58_C0001G0062 [AKM83779.1]
CBM50
  UR58_C0001G0464 [AKM84181.1]
CBM50+CBM50
  UR58_C0001G0210 (fragment) [AKM83927.1]

Name of this entry: Candidatus Campbellbacteria bacterium GW2011_OD1_34_28.